# Wnk2
Organism: Rattus norvegicus (translated from human by orthology)
Identifier: A0A8I6AC38

Regulation collected from pathway and interaction resources:
Creb1 (Cyclic AMP-responsive element-binding protein 1) activates Wnk2 [SPIKE; PMID 20864035]
Klhl2 (Kelch-like protein 2) inhibits Wnk2 [ELM, SIGNOR; PMID 23838290]
Binding partners, no direction known: Abl1 [DOMINO, SPIKE; PMID 17474147]; Fyn [DOMINO, SPIKE; PMID 17474147]; Ywhaz [HINT, SPIKE; PMID 35271311, 20936779]